Organism: Nitrosococcus watsonii C-113. Proteins placed by automatic annotation (unreviewed entries).

Other members. Genes: Nwat_2073 (D8K7M9)

Pathway: acetoin degradation (ketone degradation) in Nitrosococcus watsonii C-113.
